# Protein translocation > mitochondrion > outer mitochondrion membrane SAM insertion system

Organism: Oryza brachyantha
Source: MapMan bin assignment (PLAZA 5.0)

Protein translocation > mitochondrion > outer mitochondrion membrane SAM insertion system > component SAM/Tob55 (3):
- LOC102715615 (SAM50-like protein SPAC17C9.06)
- LOC102718694 (SAM50-like protein SPAC17C9.06)
- OB05G27400

Protein translocation > mitochondrion > outer mitochondrion membrane SAM insertion system > component Metaxin (1):
- LOC102715764 (mitochondrial outer membrane import complex protein METAXIN)

Identifier: 23.2.2
Parent bin: Protein translocation > mitochondrion
Child terms with annotated genes: Protein translocation > mitochondrion > outer mitochondrion membrane SAM insertion system > component SAM/Tob55 (3); Protein translocation > mitochondrion > outer mitochondrion membrane SAM insertion system > component Metaxin (1)
